Glycolysis in Anncaliia algerae PRA339

Class: Carbohydrate degradation. Proteins placed by automatic annotation (unreviewed entries).

Sub-pathway: D-glyceraldehyde 3-phosphate and glycerone phosphate from D-glucose
Step 2 of 4: glucose-6-phosphate isomerase (EC 5.3.1.9). Genes: pgi (H312_01337, A0A059F2N0)
  alpha-D-glucose 6-phosphate = beta-D-fructose 6-phosphate [RHEA:11816]
Step 3 of 4: 6-phosphofructokinase (EC 2.7.1.11). Genes: H312_02188 (A0A059EZS9)
  beta-D-fructose 6-phosphate + ATP = beta-D-fructose 1,6-bisphosphate + ADP + H(+) [RHEA:16109]

Sub-pathway: D-glyceraldehyde 3-phosphate from glycerone phosphate
Step 1 of 1: triose-phosphate isomerase (EC 5.3.1.1). Genes: H312_02969 (A0A059EX97)
  D-glyceraldehyde 3-phosphate = dihydroxyacetone phosphate [RHEA:18585]

Sub-pathway: pyruvate from D-glyceraldehyde 3-phosphate
Step 1 of 5: glyceraldehyde-3-phosphate dehydrogenase (phosphorylating) (EC 1.2.1.12); glyceraldehyde-3-phosphate dehydrogenase (NAD(P)(+)) (phosphorylating) (EC 1.2.1.59). Genes: H312_01383 (A0A059F1L6)
  D-glyceraldehyde 3-phosphate + phosphate + NAD(+) = (2R)-3-phospho-glyceroyl phosphate + NADH + H(+) [RHEA:10300]
  D-glyceraldehyde 3-phosphate + phosphate + NADP(+) = (2R)-3-phospho-glyceroyl phosphate + NADPH + H(+) [RHEA:10296]
Step 4 of 5: phosphopyruvate hydratase (EC 4.2.1.11). Genes: H312_01500 (A0A059F2B4)
  (2R)-2-phosphoglycerate = phosphoenolpyruvate + H2O [RHEA:10164]
Step 5 of 5: pyruvate kinase (EC 2.7.1.40). Genes: H312_00888 (A0A059F3D0)
  pyruvate + ATP = phosphoenolpyruvate + ADP + H(+) [RHEA:18157]

Not placed at a step:
Other members. Genes: H312_03497 (A0A059EWL1), H312_02778 (A0A059EYN2), H312_01831 (A0A059F0E2), H312_01783 (A0A059F1B9), H312_01178 (A0A059F2B3), H312_00569 (A0A059F575)
